# Cell cycle organisation > cell cycle control > regulation > regulatory helicase (RTEL)

Organism: Brachypodium distachyon
Source: MapMan bin assignment (PLAZA 5.0)

Genes assigned to this bin (1):
- LOC100823673 (regulator of telomere elongation helicase 1 homolog)

Identifier: 13.1.2.6
Parent bin: Cell cycle organisation > cell cycle control > regulation
